# Pilra
Organism: Mus musculus (translated from human by orthology)
Identifier: Q2YFS3
Protein name: Paired immunoglobulin-like type 2 receptor alpha

Regulation collected from pathway and interaction resources:
1. Axl (Tyrosine-protein kinase receptor UFO) acts on Pilra [Cellinker, Wojtowicz2020; PMID 32822567]
2. Epha7 (Ephrin type-A receptor 7) acts on Pilra [Cellinker; PMID 32589946]
3. Fcamr (High affinity immunoglobulin alpha and immunoglobulin mu Fc receptor) acts on Pilra [Cellinker, Wojtowicz2020; PMID 32822567]
4. Fcgr1 (High affinity immunoglobulin gamma Fc receptor I) acts on Pilra [Cellinker, Wojtowicz2020; PMID 32822567]
5. Il1rapl1 acts on Pilra [Cellinker, Wojtowicz2020; PMID 32822567]
6. Lyn (Tyrosine-protein kinase Lyn) acts on Pilra [HPRD, PhosphoPoint; PMID 10327049]
7. Binding partners, no direction known: Abhd16a [HPRD, SPIKE; PMID 14667819, 17145710]; Npdc1 [HINT, IntAct; PMID 22396535, 30388101]; Ptpn11 [HPRD, NetPath, SPIKE, Wang; PMID 10327049, 11812650]; Ptpn6 [HPRD, InnateDB, Lit-BM-17, MPPI, NetPath, SPIKE, Wang; PMID 10660620, 10903717, 9632768, 11171044, 11328818, 11812650, 17145710]